N-acetylneuraminate degradation in Actinomadura luteofluorescens

Class: Amino-sugar metabolism. Proteins placed by automatic annotation (unreviewed entries).

Sub-pathway: D-fructose 6-phosphate from N-acetylneuraminate
Step 3 of 5: N-acylglucosamine-6-phosphate 2-epimerase (EC 5.1.3.9). Genes: BJY14_007631 (A0A7Y9EPP5)
  an N-acyl-D-glucosamine 6-phosphate = an N-acyl-D-mannosamine 6-phosphate [RHEA:23932]
